Mchr1
Organism: Mus musculus (translated from human by orthology)
Identifier: Q8JZL2
Protein name: Melanin-concentrating hormone receptor 1

Regulation collected from pathway and interaction resources:
- Pmch (Pro-MCH) activates Mchr1 [CellChatDB, CellPhoneDB, CellTalkDB, EMBRACE, Fantom5, Guide2Pharma, HINT, HPMR, HPRD, KEGG, Ramilowski2015, SIGNOR, STRING, Wang, connectomeDB2020, iTALK, scConnect; PMID 10421367, 10421368, 11375253, 11478907, 11839762]
- Binding partners, no direction known: Mchr1 [HINT, HPRD; PMID 11416225, 11478907, 11839762]